Organism: Pleomorphomonas carboxyditropha. Proteins placed by automatic annotation (unreviewed entries).

Sub-pathway: alpha-ribazole from 5,6-dimethylbenzimidazole
Step 1 of 2: nicotinate-nucleotide--dimethylbenzimidazole phosphoribosyltransferase (EC 2.4.2.21). Genes: cobT (CJ014_02980, A0A2G9X287)
  5,6-dimethylbenzimidazole + nicotinate beta-D-ribonucleotide = alpha-ribazole 5'-phosphate + nicotinate + H(+) [RHEA:11196]

Pathway: alpha-ribazole biosynthesis (nucleoside biosynthesis) in Pleomorphomonas carboxyditropha.
